Organism: Staphylococcus massiliensis S46. Proteins placed by automatic annotation (unreviewed entries).

Sub-pathway: L-ornithine and urea from L-arginine
Step 1 of 1: arginase (EC 3.5.3.1). Genes: C273_10272 (K9ATQ7)
  L-arginine + H2O = urea + L-ornithine [RHEA:20569]

Pathway: urea cycle (nitrogen metabolism) in Staphylococcus massiliensis S46.
